# Olfactory transduction - Tachyglossus aculeatus (Australian echidna)
KEGG pathway tacu04740
Organism: Tachyglossus aculeatus (Australian echidna) (Eukaryotes > Animals > Mammals > Monotremata)
Derived from the reference map by orthology, which does not show that the pathway is active here.
Only part of this genome's gene assignments is listed here.
Class: Organismal Systems > Sensory system

Interactions and regulation (reference wiring, genes placed by orthology)
  Key: -> activation, -| inhibition, => induced expression, =| repressed expression, --- binding, -+- dissociation, ..> indirect effect, -/- lost interaction, ... state change.
  119943691 [OLFR]/119949737 [OLFR] -> GNAL group (GNAL, GNB1, GNG7, GNG13)
  GNAL group -> ADCY3
  ADCY3 -> 3',5'-Cyclic AMP
  3',5'-Cyclic AMP -> CNGA2/CNGA4/119934396 [CNGB1]
  Calcium cation -> ANO2
  Calcium cation -> NCALD (binding/association)
  NCALD -> GUCY2D/119941311 [GUCY2D_E]
  GUCY2D/119941311 [GUCY2D_E] -> 3',5'-Cyclic GMP
  3',5'-Cyclic GMP -> PRKG1/PRKG2; CNGA3
  GRK3/GRK2 -| 119943691 [OLFR]/119949737 [OLFR] (phosphorylation)
  3',5'-Cyclic AMP -> PRKACB/PRKACA
  PRKACB/PRKACA -| 119943691 [OLFR]/119949737 [OLFR] (phosphorylation)
  ARRB1/ARRB2 -| 119943691 [OLFR]/119949737 [OLFR] (phosphorylation)
  RGS2 -| ADCY3
  3',5'-Cyclic GMP -> PDE2A
  Calcium cation -> CALM1 group (CALM1, CALM2, CALM3, CALML4, 119920928 [CALM], 119921013 [CALM]) (binding/association)
  CALM1 group -| CNGA2/CNGA4/119934396 [CNGB1]
  CALM1 group -> CAMK2A group (CAMK2A, CAMK2G, CAMK2B, CAMK2D); PDE1A/PDE1C
  CAMK2A group -| ADCY3 (phosphorylation)

Genes
  GRK3 (119942378): beta-adrenergic-receptor kinase [K00910; EC 2.7.11.15]
  GRK2 (119943801): beta-adrenergic-receptor kinase [K00910; EC 2.7.11.15]
  119920928: calmodulin [K02183]
  119921013: calmodulin [K02183]
  CALM1 (119927533): calmodulin [K02183]
  CALM2 (119932203): calmodulin [K02183]
  CALM3 (119945714): calmodulin [K02183]
  CALML4 (119945936): calmodulin [K02183]
  119943691: olfactory receptor 4A15-like [K04257]
  119949737: olfactory receptor 52E8-like [K04257]
  PRKACB (119927388): protein kinase A [K04345; EC 2.7.11.11]
  PRKACA (119950232): protein kinase A [K04345; EC 2.7.11.11]
  ARRB1 (119945733): beta-arrestin [K04439]
  ARRB2 (119947038): beta-arrestin [K04439]
  CAMK2A (119919699): calcium/calmodulin-dependent protein kinase (CaM kinase) II [K04515; EC 2.7.11.17]
  CAMK2G (119925404): calcium/calmodulin-dependent protein kinase (CaM kinase) II [K04515; EC 2.7.11.17]
  CAMK2B (119935067): calcium/calmodulin-dependent protein kinase (CaM kinase) II [K04515; EC 2.7.11.17]
  CAMK2D (119935597): calcium/calmodulin-dependent protein kinase (CaM kinase) II [K04515; EC 2.7.11.17]
  GNB1 (119928231): guanine nucleotide-binding protein G(I)/G(S)/G(T) subunit beta-1 [K04536]
  GNG7 (119950548): guanine nucleotide-binding protein G(I)/G(S)/G(O) subunit gamma-7 [K04543]
  GNG13 (119942002): guanine nucleotide-binding protein G(I)/G(S)/G(O) subunit gamma-13 [K04547]
  GNAL (119928455): guanine nucleotide-binding protein G(olf) subunit alpha [K04633]
  CNGA2 (119929934): cyclic nucleotide gated channel alpha 2 [K04949]
  CNGA3 (119940073): cyclic nucleotide gated channel alpha 3 [K04950]
  CNGA4 (119942373): cyclic nucleotide gated channel alpha 4 [K04951]
  119934396: cyclic nucleotide gated channel beta 1 [K04952]
  SLC8A1 (119938075): solute carrier family 8 (sodium/calcium exchanger) [K05849]
  SLC8A3 (119944750): solute carrier family 8 (sodium/calcium exchanger) [K05849]
  SLC8A2 (119946055): solute carrier family 8 (sodium/calcium exchanger) [K05849]
  PRKG1 (119925754): cGMP-dependent protein kinase 1 [K07376; EC 2.7.11.12]
  ADCY3 (119949275): adenylate cyclase 3 [K08043; EC 4.6.1.1]
  119941311: guanylate cyclase 2D/E [K12321; EC 4.6.1.2]
  GUCY2D (119947342): guanylate cyclase 2D/E [K12321; EC 4.6.1.2]
  SLC24A4 (119928702): solute carrier family 24 (sodium/potassium/calcium exchanger), member 4 [K13752]
  PDE1A (119932232): calcium/calmodulin-dependent 3',5'-cyclic nucleotide phosphodiesterase [K13755; EC 3.1.4.17]
  PDE1C (119946616): calcium/calmodulin-dependent 3',5'-cyclic nucleotide phosphodiesterase [K13755; EC 3.1.4.17]
  RGS2 (119938329): regulator of G-protein signaling 2 [K18154]
  PDE2A (119945487): cGMP-dependent 3',5'-cyclic phosphodiesterase [K18283; EC 3.1.4.17]
  PRKG2 (119939553): cGMP-dependent protein kinase 2 [K19477; EC 2.7.11.12]
  ANO2 (119946515): anoctamin-2 [K19497]
  NCALD (119927278): neurocalcin delta [K19695]
